Organism: Tripterygium wilfordii
Source: MapMan bin assignment (PLAZA 5.0)

Genes assigned to this bin (5):
TWI31G1014, TWI36G1300, TWI38G0070, TWI38G0811, TWI74G0856

MapMan bin: RNA biosynthesis > transcriptional regulation > bZIP  transcription factor superfamily > transcription factor (DOG)
Identifier: 15.5.4.2
Parent bin: RNA biosynthesis > transcriptional regulation > bZIP  transcription factor superfamily
